Organism: Stygiolobus caldivivus. Proteins placed by automatic annotation (unreviewed entries).

Sub-pathway: agmatine from L-arginine
Step 1 of 1: arginine decarboxylase (EC 4.1.1.19). Genes: KN1_25770 (A0A8D5ZKD7)
  L-arginine + H(+) = agmatine + CO2 [RHEA:17641]

Pathway: agmatine biosynthesis (amine and polyamine biosynthesis) in Stygiolobus caldivivus.
